Fatty acid biosynthesis in Thermomonospora cellulosilytica

Class: Lipid metabolism. Proteins placed by automatic annotation (unreviewed entries).

Member: beta-ketoacyl-[acyl-carrier-protein] synthase III (EC 2.3.1.180). Genes: fabH (HNR21_003318, A0A7W3MYY4)
  malonyl-[ACP] + acetyl-CoA + H(+) = 3-oxobutanoyl-[ACP] + CO2 + CoA [RHEA:12080]
Member: 3-oxoacyl-[acyl-carrier-protein] reductase (EC 1.1.1.100). Genes: HNR21_004955 (A0A7W3RA64)
  a (3R)-hydroxyacyl-[ACP] + NADP(+) = a 3-oxoacyl-[ACP] + NADPH + H(+) [RHEA:17397]
Member: beta-ketoacyl-[acyl-carrier-protein] synthase I (EC 2.3.1.41); beta-ketoacyl-[acyl-carrier-protein] synthase II (EC 2.3.1.179). Genes: HNR21_003316 (A0A7W3MYV2)
  a fatty acyl-[ACP] + malonyl-[ACP] + H(+) = a 3-oxoacyl-[ACP] + holo-[ACP] + CO2 [RHEA:22836]
  (9Z)-hexadecenoyl-[ACP] + malonyl-[ACP] + H(+) = 3-oxo-(11Z)-octadecenoyl-[ACP] + holo-[ACP] + CO2 [RHEA:55040]
Other members. Genes: acpP (HNR21_003317, A0A7W3MYV8), HNR21_004410 (A0A7W3N0Z1)
